N(7)-methylguanine-tRNA biosynthesis in Chlamydomonas eustigma

Class: tRNA modification. Proteins placed by automatic annotation (unreviewed entries).

Member: tRNA (guanine(46)-N(7))-methyltransferase (EC 2.1.1.33). Genes: CEUSTIGMA_g2943.t1 (A0A250WYA9)
  guanosine(46) in tRNA + S-adenosyl-L-methionine = N(7)-methylguanosine(46) in tRNA + S-adenosyl-L-homocysteine [RHEA:42708]
Other members. Genes: CEUSTIGMA_g11997.t1 (A0A250XNI3)
